Benzoate degradation - Peribacillus frigoritolerans
KEGG pathway pfri00362
Organism: Peribacillus frigoritolerans (Prokaryotes > Bacteria > Bacilli > Peribacillus)
Projected from a reference pathway through KEGG orthologs, so not all of it need apply to this organism.
Class: Metabolism > Xenobiotics biodegradation and metabolism

Catechol ortho-cleavage, catechol => 3-oxoadipate (module M00568, partly present)
(1) Catechol => cis,cis-Muconate. Catechol + Oxygen <=> cis,cis-Muconate (R00817, EC 1.13.11.1). Catalysed by catechol 1,2-dioxygenase: L8956_10360.
(2) cis,cis-Muconate <=> (S)-5-Oxo-2,5-dihydrofuran-2-acetate (R06989, EC 5.5.1.1). Catalysed by muconate cycloisomerase: L8956_10345.
(3) (S)-5-Oxo-2,5-dihydrofuran-2-acetate <=> 2-Oxo-2,3-dihydrofuran-5-acetate. Reaction R06990. No gene is listed for this step.
(4) 2-Oxo-2,3-dihydrofuran-5-acetate => 3-Oxoadipate. Reaction R02991. No gene is listed for this step.

Further reactions
Catechol => 2-Hydroxymuconate semialdehyde. Catechol + Oxygen <=> 2-Hydroxymuconate semialdehyde (R00816, EC 1.13.11.2). Catalysed by catechol 2,3-dioxygenase: L8956_19805.
2-Hydroxy-2,4-pentadienoate => 4-Hydroxy-2-oxopentanoate. 2-Hydroxy-2,4-pentadienoate + H2O <=> 4-Hydroxy-2-oxopentanoate (R02601, EC 4.2.1.80). Catalysed by 2-keto-4-pentenoate hydratase: L8956_11380.
4-Hydroxy-2-oxopentanoate => Acetaldehyde + Pyruvate. Acetaldehyde + Pyruvate <=> 4-Hydroxy-2-oxopentanoate (R00750, EC 4.1.3.39). Catalysed by 4-hydroxy 2-oxovalerate aldolase: dmpG (L8956_11390).
Acetaldehyde <=> Acetyl-CoA. Acetaldehyde + CoA + NAD+ <=> Acetyl-CoA + NADH + H+ (R00228, EC 1.2.1.10). Catalysed by acetaldehyde/propanal dehydrogenase: L8956_11385.
2-Hydroxymuconate semialdehyde => 2-Hydroxymuconate. 2-Hydroxymuconate semialdehyde + NAD+ + H2O <=> 2-Hydroxymuconate + NADH + H+ (R02762, EC 1.2.1.85). Catalysed by aminomuconate-semialdehyde/2-hydroxymuconate-6-semialdehyde dehydrogenase: L8956_11375.
2-Hydroxymuconate <=> gamma-Oxalocrotonate (R03966, EC 5.3.2.6). Catalysed by 4-oxalocrotonate tautomerase: L8956_25855.
gamma-Oxalocrotonate => 2-Hydroxy-2,4-pentadienoate. gamma-Oxalocrotonate <=> 2-Hydroxy-2,4-pentadienoate + CO2 (R02602, EC 4.1.1.77). Catalysed by 2-oxo-3-hexenedioate decarboxylase: L8956_11395.
3-Oxoadipyl-CoA => Succinyl-CoA + Acetyl-CoA. Succinyl-CoA + Acetyl-CoA <=> CoA + 3-Oxoadipyl-CoA (R00829, EC 2.3.1.16). Catalysed by acetyl-CoA acyltransferase: L8956_03790, L8956_24635.
2-Carboxy-2,5-dihydro-5-oxofuran-2-acetate <=> 2-Oxo-2,3-dihydrofuran-5-acetate. 2-Carboxy-2,5-dihydro-5-oxofuran-2-acetate <=> 2-Oxo-2,3-dihydrofuran-5-acetate + CO2 (R03470, EC 4.1.1.44). Catalysed by 4-carboxymuconolactone decarboxylase: L8956_14425.
3-Hydroxypimeloyl-CoA => 3-Oxopimeloyl-CoA. 3-Hydroxypimeloyl-CoA + NAD+ <=> 3-Oxopimeloyl-CoA + NADH + H+ (R05305, EC 1.1.1.35). Catalysed by 3-hydroxyacyl-CoA dehydrogenase: L8956_24640.
3-Oxopimeloyl-CoA => Glutaryl-CoA. 3-Oxopimeloyl-CoA + CoA <=> Glutaryl-CoA + Acetyl-CoA (R05586, EC 2.3.1.16). Catalysed by acetyl-CoA acyltransferase: L8956_03790, L8956_24635.
Crotonoyl-CoA => (S)-3-Hydroxybutanoyl-CoA. (S)-3-Hydroxybutanoyl-CoA <=> Crotonoyl-CoA + H2O (R03026, EC 4.2.1.17). Catalysed by enoyl-CoA hydratase: L8956_05460; enoyl-CoA hydratase: L8956_18520.
(S)-3-Hydroxybutanoyl-CoA => Acetoacetyl-CoA. (S)-3-Hydroxybutanoyl-CoA + NADP+ <=> Acetoacetyl-CoA + NADPH + H+ (R01976, EC 1.1.1.157). Catalysed by 3-hydroxybutyryl-CoA dehydrogenase: L8956_03270, L8956_05475, L8956_07260, L8956_20380, L8956_25795.
Acetoacetyl-CoA => Acetyl-CoA. 2 Acetyl-CoA <=> CoA + Acetoacetyl-CoA (R00238, EC 2.3.1.16, 2.3.1.9). Catalysed by acetyl-CoA C-acetyltransferase: L8956_04580, L8956_10190, L8956_10200, L8956_10355, L8956_20285, L8956_20375, L8956_25800; acetyl-CoA acyltransferase: L8956_03790, L8956_24635.
Glutaryl-CoA => Glutaconyl-1-CoA. Glutaryl-CoA + Acceptor <=> Glutaconyl-1-CoA + Reduced acceptor (R05579, EC 1.3.99.32). Catalysed by glutaryl-CoA dehydrogenase (non-decarboxylating): L8956_06770.
3-Hydroxybenzoate => 2,5-Dihydroxybenzoate. 3-Hydroxybenzoate + Oxygen + NADH + H+ <=> 2,5-Dihydroxybenzoate + NAD+ + H2O (R02589, EC 1.14.13.24). Catalysed by 3-hydroxybenzoate 6-monooxygenase: L8956_06455.
3-Sulfocatechol => 2-Hydroxymuconate. 3-Sulfocatechol + Oxygen + H2O <=> 2-Hydroxymuconate + Sulfite (R07795, EC 1.13.11.2). Catalysed by catechol 2,3-dioxygenase: L8956_19805.

Modules complete in this genome
Catechol meta-cleavage, catechol => acetyl-CoA / 4-methylcatechol => propanoyl-CoA (M00569)
